Organism: Triticum turgidum
Source: MapMan bin assignment (PLAZA 5.0)

Genes assigned to this bin (6):
TRITD2Bv1G066560, TRITD7Bv1G006040, TRITD2Av1G055360, TRITD6Bv1G077310, TRITD2Av1G035490, TRITD2Bv1G045150

MapMan bin: Protein biosynthesis > translation elongation > eEF1 aminoacyl-tRNA binding factor activity > eEF1B eEF1A-GDP-recycling complex > component eEF1B-beta/-delta
Identifier: 17.5.1.2.1
Parent bin: Protein biosynthesis > translation elongation > eEF1 aminoacyl-tRNA binding factor activity > eEF1B eEF1A-GDP-recycling complex
